Organism: Legionella septentrionalis. Proteins placed by automatic annotation (unreviewed entries).

Member: glycerol-3-phosphate dehydrogenase [NAD(P)(+)] (EC 1.1.1.94); glycerol-3-phosphate dehydrogenase (NAD(+)) (EC 1.1.1.8). Genes: gpsA (EKM59_00350, A0A433JMK1)
  sn-glycerol 3-phosphate + NAD(+) = dihydroxyacetone phosphate + NADH + H(+) [RHEA:11092]
  sn-glycerol 3-phosphate + NADP(+) = dihydroxyacetone phosphate + NADPH + H(+) [RHEA:11096]

Pathway: glycerophospholipid metabolism (membrane lipid metabolism) in Legionella septentrionalis.
